MapMan bin: Chromatin organisation > nucleosome remodeling > SWI/SNF chromatin remodeling complexes > BAF-type modules > component AN3/GIF
Species: Solanum lycopersicum
Database: MapMan bin assignment (MapMan store resource 539)
Identifier: 12.4.1.2.1
Parent bin: Chromatin organisation > nucleosome remodeling > SWI/SNF chromatin remodeling complexes > BAF-type modules

Genes assigned to this bin (3):
- LOC101267451 (GRF1-interacting factor 3)
- Solyc11g006230
- LOC101251372 (GRF1-interacting factor 1-like)
